Solute transport > channels > MIP family
Chara braunii, MapMan bin assignment (PLAZA 5.0)

Identifier: 24.3.1
Parent bin: Solute transport > channels
Child terms with annotated genes: Solute transport > channels > MIP family > plasma membrane intrinsic protein (PIP) (1); Solute transport > channels > MIP family > tonoplast intrinsic protein (TIP) (7); Solute transport > channels > MIP family > small basic intrinsic protein (SIP) (1)

Solute transport > channels > MIP family > plasma membrane intrinsic protein (PIP) (1):
CBR_g55164

Solute transport > channels > MIP family > tonoplast intrinsic protein (TIP) (7):
CBR_g19235, CBR_g19238, CBR_g19240, CBR_g19242, CBR_g19886, CBR_g55164, CBR_g8238

Solute transport > channels > MIP family > small basic intrinsic protein (SIP) (1):
CBR_g38878
